Path2Models BMID000000140944: Isoquinoline alkaloid biosynthesis
Organism: Giardia intestinalis (strain ATCC 50803 / WB clone C6)
2 reactions and 1 gene.
The model assigns no subsystems; reactions are grouped by the KEGG pathway of their KEGG reaction, so a group may be only a fragment of its pathway. Arrows are two-way because the pipeline did not curate directions.

- 2-oxoglutarate + L-tyrosine zwitterion <=> 3-(4-hydroxyphenyl)pyruvate + L-glutamate in the intracellular. L-tyrosine:2-oxoglutarate aminotransferase (EC 2.6.1.1, 2.6.1.5, 2.6.1.57, 2.6.1.9), encoded by GL50803_91056.
- H(+) + H2O + dioxygen + L-tyrosine zwitterion <=> H(+) + NH4(+) + 3-(4-hydroxyphenyl)pyruvate + hydrogen peroxide in the intracellular. L-Tyrosine:oxygen oxidoreductase (deaminating) (EC 1.4.3.2), encoded by GL50803_91056.